Lipoprotein biosynthesis (signal peptide cleavage) in Rhodococcus oxybenzonivorans

Class: Protein modification. Proteins placed by automatic annotation (unreviewed entries).

Other members. Genes: lspA (CBI38_12520, A0A2S2BUG0)
